Vesicle trafficking > multi-pathway trafficking regulation > vesicle tethering > RAB-GTPase membrane association > RAB-GTPase geranylgeranyltransferase (RGT) complex > subunit beta
Marchantia polymorpha, MapMan bin assignment (MapMan store resource 538)

Identifier: 22.5.2.4.1.2
Parent bin: Vesicle trafficking > multi-pathway trafficking regulation > vesicle tethering > RAB-GTPase membrane association > RAB-GTPase geranylgeranyltransferase (RGT) complex

Genes assigned to this bin (1):
- mapoly0074s0013
